# Coenzyme metabolism > pyridoxalphosphate biosynthesis > pyridoxal 5'-phosphate synthase complex > glutaminase component

Organism: Tarenaya hassleriana
Source: MapMan bin assignment (PLAZA 5.0)

Genes assigned to this bin (1):
- THA.LOC104814830

Identifier: 7.7.1.2
Parent bin: Coenzyme metabolism > pyridoxalphosphate biosynthesis > pyridoxal 5'-phosphate synthase complex
